Organism: Rhizobium favelukesii. Proteins placed by automatic annotation (unreviewed entries).

Member: glucose-1-phosphate adenylyltransferase (EC 2.7.7.27). Genes: glgC (LPU83_3593, W6RY67)
  alpha-D-glucose 1-phosphate + ATP + H(+) = ADP-alpha-D-glucose + diphosphate [RHEA:12120]
Member: starch synthase (EC 2.4.1.21). Genes: glgA (LPU83_3594, W6RD75)
  [(1->4)-alpha-D-glucosyl](n) + ADP-alpha-D-glucose = [(1->4)-alpha-D-glucosyl](n+1) + ADP + H(+) [RHEA:18189]
Other members. Genes: glgB (LPU83_3592, W6RFW7), glgB (LPU83_pLPU83c_0481, W6RQB2)

Pathway: glycogen biosynthesis (glycan biosynthesis) in Rhizobium favelukesii.
